Organism: Pseudomonas asplenii. Proteins placed by automatic annotation (unreviewed entries).

Sub-pathway: N(2)-acetyl-L-ornithine from L-glutamate
Step 1 of 4: amino-acid N-acetyltransferase (EC 2.3.1.1). Genes: argA (PF66_04002, A0A0M9GEY3), argA (SAMN05216598_1787, A0A1H1SQ46)
  L-glutamate + acetyl-CoA = N-acetyl-L-glutamate + CoA + H(+) [RHEA:24292]
Step 1 of 4: amino-acid N-acetyltransferase (EC 2.3.1.1); glutamate N-acetyltransferase (EC 2.3.1.35). Genes: argJ (PF66_04862, A0A0N0E253), argJ (SAMN05216598_2954, A0A1H1VI64)
  L-glutamate + acetyl-CoA = N-acetyl-L-glutamate + CoA + H(+) [RHEA:24292]
  N(2)-acetyl-L-ornithine + L-glutamate = N-acetyl-L-glutamate + L-ornithine [RHEA:15349]
Step 2 of 4: acetylglutamate kinase (EC 2.7.2.8). Genes: argB (PF66_03809, A0A0M9GFL4), argB (SAMN05216598_1643, A0A1H1SC34)
  N-acetyl-L-glutamate + ATP = N-acetyl-L-glutamyl 5-phosphate + ADP [RHEA:14629]
Step 3 of 4: N-acetyl-gamma-glutamyl-phosphate reductase (EC 1.2.1.38). Genes: argC (PF66_06131, A0A0M9GCA8), argC (SAMN05216598_2105, A0A1H1TJC0)
  N-acetyl-L-glutamate 5-semialdehyde + phosphate + NADP(+) = N-acetyl-L-glutamyl 5-phosphate + NADPH + H(+) [RHEA:21588]
Step 4 of 4: acetylornithine transaminase (EC 2.6.1.11). Genes: argD (PF66_06274, A0A0M9GBQ3), argD (PF66_00747, A0A0M9GJS6), argD (SAMN05216598_0392, A0A1H1P4D9), argD (SAMN05216598_2778, A0A1H1V2V8)
  N(2)-acetyl-L-ornithine + 2-oxoglutarate = N-acetyl-L-glutamate 5-semialdehyde + L-glutamate [RHEA:18049]

Sub-pathway: carbamoyl phosphate from bicarbonate
Step 1 of 1: carbamoyl-phosphate synthase (glutamine-hydrolyzing) (EC 6.3.5.5). Genes: carA (PF66_01835, A0A0N0E4P6), carA (SAMN05216598_2268, A0A1H6MLB7)
  hydrogencarbonate + L-glutamine + 2 ATP + H2O = carbamoyl phosphate + L-glutamate + 2 ADP + phosphate + 2 H(+) [RHEA:18633]
  L-glutamine + H2O = L-glutamate + NH4(+) [RHEA:15889]
Step 1 of 1: carbamoyl-phosphate synthase (glutamine-hydrolyzing) (EC 6.3.5.5); carbamoyl-phosphate synthase (ammonia) (EC 6.3.4.16). Genes: carB (PF66_01834, A0A0N0VKD7), carB (SAMN05216598_2269, A0A1H6MXV2)
  hydrogencarbonate + L-glutamine + 2 ATP + H2O = carbamoyl phosphate + L-glutamate + 2 ADP + phosphate + 2 H(+) [RHEA:18633]
  hydrogencarbonate + NH4(+) + 2 ATP = carbamoyl phosphate + 2 ADP + phosphate + 2 H(+) [RHEA:18029]

Sub-pathway: L-arginine from L-ornithine and carbamoyl phosphate
Step 2 of 3: argininosuccinate synthase (EC 6.3.4.5). Genes: argG (PF66_00146, A0A0N1J679), argG (SAMN05216598_2647, A0A1H6MWL4)
  L-citrulline + L-aspartate + ATP = 2-(N(omega)-L-arginino)succinate + AMP + diphosphate + H(+) [RHEA:10932]
Step 3 of 3: argininosuccinate lyase (EC 4.3.2.1). Genes: argH (PF66_03390, A0A0N0E3M6), argH (PF66_04079, A0A0N0VJ54), argH (SAMN05216598_1715, A0A1H6M043)
  2-(N(omega)-L-arginino)succinate = fumarate + L-arginine [RHEA:24020]

Pathway: L-arginine biosynthesis (amino-acid biosynthesis) in Pseudomonas asplenii.
